Gut microbiome atlas model msp_0642: Limonene and pinene degradation
Organism: Proteobacteria bacterium CAG:495 (metagenomic species pangenome msp_0642)
3 reactions.
The model file names no subsystems; reactions are grouped by the subsystem or pathway that their identifiers have in BiGG, VMH, KEGG or MetaCyc, so a group may be only a fragment of its pathway.

1. cis-2-Methyl-5-isopropylhexa-2,5-dienoyl-CoA hydro-lyase, EC 4.2.1.17
   H2O + cis-2-Methyl-5-isopropylhexa-2,5-dienoyl-CoA <-> 3-Hydroxy-2,6-dimethyl-5-methylene-heptanoyl-CoA  (cytosol)

2. trans-2-Methyl-5-isopropylhexa-2,5-dienoyl-CoA hydro-lyase, EC 4.2.1.17
   H2O + trans-2-Methyl-5-isopropylhexa-2,5-dienoyl-CoA <-> 3-Hydroxy-2,6-dimethyl-5-methylene-heptanoyl-CoA  (cytosol)

3. 4-isopropenyl-7-methyloxepan-2-one lactonohydrolase, EC 3.1.1.83
   H2O + (4S,7R)-4-Isopropenyl-7-methyl-2-oxo-oxepanone -> (3S)-6-Hydroxy-3-isopropenyl-heptanoate  (cytosol)